D-ribose degradation in Antarctobacter albus

Class: Carbohydrate metabolism. Proteins placed by automatic annotation (unreviewed entries).

Sub-pathway: D-ribose 5-phosphate from beta-D-ribopyranose
Step 2 of 2: ribokinase (EC 2.7.1.15). Genes: rbsK (OA50_02902, A0A0B3RWH5)
  D-ribose + ATP = D-ribose 5-phosphate + ADP + H(+) [RHEA:13697]
